Organism: Suttonella ornithocola. Proteins placed by automatic annotation (unreviewed entries).

Sub-pathway: hydrogen sulfide from sulfite (NADPH route)
Step 1 of 1: assimilatory sulfite reductase (NADPH) (EC 1.8.1.2). Genes: cysJ_2 (NCTC13337_02104, A0A380MXG2)
  hydrogen sulfide + 3 NADP(+) + 3 H2O = sulfite + 3 NADPH + 4 H(+) [RHEA:13801]

Pathway: hydrogen sulfide biosynthesis (sulfur metabolism) in Suttonella ornithocola.
